Coenzyme A biosynthesis in Rufibacter immobilis

Class: Cofactor biosynthesis. Proteins placed by automatic annotation (unreviewed entries).

Sub-pathway: CoA from (R)-pantothenate
Step 1 of 5: pantothenate kinase (EC 2.7.1.33). Genes: coaX (EFA69_02900, A0A3M9N3B4)
  (R)-pantothenate + ATP = (R)-4'-phosphopantothenate + ADP + H(+) [RHEA:16373]
Step 4 of 5: pantetheine-phosphate adenylyltransferase (EC 2.7.7.3). Genes: coaD (EFA69_17995, A0A3M9MTB5)
  (R)-4'-phosphopantetheine + ATP + H(+) = 3'-dephospho-CoA + diphosphate [RHEA:19801]
Step 5 of 5: dephospho-CoA kinase (EC 2.7.1.24). Genes: coaE (EFA69_12580, A0A3M9MXN4)
  3'-dephospho-CoA + ATP = ADP + CoA + H(+) [RHEA:18245]
